A KEGG organism pathway
Organism: Chamaea fasciata (wrentit) (Eukaryotes > Animals > Birds > Passeriformes)
The steps and any description are KEGG's general ones. This genome's genes are matched to them by orthology.
Only part of this genome's gene assignments is listed here.

## Interactions and regulation (reference wiring, genes placed by orthology)
- JAG1 induces expression of CCND1.
- APLN/APELA activates APLNR.
- APLN/APELA represses expression of TGFBR1.
- APLNR binds GNAI1 group (GNAI1, GNAI2, GNAI3, GNB1, GNB5, GNG3, GNG4, GNG5, GNG7, GNG10, GNG12, GNGT2, 136297529 [GNG11]), GNB1 group (GNB1, GNB5, GNG3, GNG4, GNG5, GNG7, GNG10, GNG12, GNGT2, 136288515 [GNAQ], 136297529 [GNG11]) and GNA13 group (GNA13, GNB1, GNB5, GNG3, GNG4, GNG5, GNG7, GNG10, GNG12, GNGT2, 136297529 [GNG11]).
- APLNR indirectly induces expression of PIK3C3/PIK3R4.
- GNAI1 group activates PIK3CG/PIK3R5/PIK3R6 and PRKCE.
- GNAI1 group inhibits ADCY1 group (ADCY1, ADCY2, ADCY5, ADCY6, ADCY7, ADCY8, ADCY9).
- PRKCE activates HRAS group (HRAS, KRAS, NRAS, RRAS2, MRAS), SLC9A1 and MYLK4/MYLK/MYLK3.
- MYLK4/MYLK/MYLK3 activates MYL2/MYL3/136301729 [MYL4] by phosphorylation.
- HRAS group activates RAF1.
- RAF1 activates MAP2K1/MAP2K2 by phosphorylation.
- MAP2K1/MAP2K2 activates MAPK1 by phosphorylation.
- MAPK1 activates RPS6KB2/RPS6KB1 by phosphorylation.
- MAPK1 activates SLC9A1.
- RPS6KB2/RPS6KB1 activates RPS6.
- ADCY1 group activates 3',5'-Cyclic AMP.
- 3',5'-Cyclic AMP activates PRKACB.
- PIK3CG/PIK3R5/PIK3R6 acts indirectly on AKT3/AKT1/AKT2 (phosphorylation).
- AKT3/AKT1/AKT2 activates NOS1/NOS2 and MAPK1 by phosphorylation.
- AKT3/AKT1/AKT2 indirectly activates MTOR.
- NOS1/NOS2 activates Nitric oxide.
- MTOR activates RPS6KB2/RPS6KB1 by phosphorylation.
- MAPK1 activates RPS6KB2/RPS6KB1.
- MAPK1 induces expression of JAG1.
- GNB1 group activates PRKAA1 group (PRKAA1, PRKAA2, PRKAB2, PRKAB1, PRKAG2, PRKAG1), HRAS group and PLCB4/PLCB1/PLCB2.
- PLCB4/PLCB1/PLCB2 activates D-myo-Inositol 1,4,5-trisphosphate and Diacylglycerol.
- Diacylglycerol activates PRKCE.
- D-myo-Inositol 1,4,5-trisphosphate activates ITPR1/ITPR2 and RYR2/RYR3/136305431 [RYR1].
- RYR2/RYR3/136305431 [RYR1] activates Calcium cation.
- Calcium cation activates CALM2/CALM1.
- CALM2/CALM1 activates MYLK4/MYLK/MYLK3 and NOS1/NOS2.
- PRKAA1 group indirectly induces expression of PPARGC1A and KLF2.
- PRKAA1 group indirectly represses expression of SPHK1.
- PPARGC1A induces expression of NRF1 and TFAM.
- KLF2 induces expression of NOS1/NOS2.
- SPHK1 activates Sphingosine 1-phosphate.
- PIK3C3/PIK3R4 binds BECN1.
- BECN1 activates MAP1LC3B/MAP1LC3A.
- GNA13 group indirectly activates CAMK4.
- CAMK4 inhibits HDAC4/HDAC5 by phosphorylation.
- HDAC4/HDAC5 represses expression of MEF2A/MEF2C.
- MEF2A/MEF2C induces expression of KLF2.
- TGFBR1 activates SMAD3.
- SMAD3 binds SMAD4/136302983 [SMAD4].
- The complex of SMAD4/136302983 [SMAD4] + SMAD3 induces expression of SPHK1 and CCN2.
- The complex of SMAD4/136302983 [SMAD4] + SMAD3 represses expression of 136296020 [CDH1].

## Genes
- MYLK4 (136291881): myosin-light-chain kinase [K00907; EC 2.7.11.18]
- MYLK (136293469): myosin-light-chain kinase [K00907; EC 2.7.11.18]
- MYLK3 (136296144): myosin-light-chain kinase [K00907; EC 2.7.11.18]
- PIK3C3 (136288108): phosphatidylinositol 3-kinase [K00914; EC 2.7.1.137]
- CALM2 (136286656): calmodulin [K02183]
- CALM1 (136292654): calmodulin [K02183]
- HRAS (136292294): GTPase HRas [K02833]
- RPS6 (136288066): small subunit ribosomal protein S6e [K02991]
- AGTR1 (136295333): angiotensin II receptor type 1 [K04166]
- APLNR (136291648): apelin receptor [K04174]
- PRKACB (136294638): protein kinase A [K04345; EC 2.7.11.11]
- GNG12 (136294835): guanine nucleotide-binding protein G(I)/G(S)/G(O) subunit gamma-12 [K04347]
- RAF1 (136296399): RAF proto-oncogene serine/threonine-protein kinase [K04366; EC 2.7.11.1]
- MAP2K1 (136297108): mitogen-activated protein kinase kinase 1 [K04368; EC 2.7.12.2]
- MAP2K2 (136302308): mitogen-activated protein kinase kinase 2 [K04369; EC 2.7.12.2]
- MAPK1 (136298879): mitogen-activated protein kinase 1/3 [K04371; EC 2.7.11.24]
- MEF2C (136288297): MADS-box transcription enhancer factor 2C [K04454]
- AKT3 (136286681): RAC serine/threonine-protein kinase [K04456; EC 2.7.11.1]
- AKT1 (136292761): RAC serine/threonine-protein kinase [K04456; EC 2.7.11.1]
- AKT2 (136305428): RAC serine/threonine-protein kinase [K04456; EC 2.7.11.1]
- SMAD4 (136287997): mothers against decapentaplegic homolog 4 [K04501]
- 136302983: mothers against decapentaplegic homolog 4 [K04501]
- CCND1 (136292138): G1/S-specific cyclin-D1 [K04503]
- GNB1 (136300643): guanine nucleotide-binding protein G(I)/G(S)/G(T) subunit beta-1 [K04536]
- GNB5 (136297088): guanine nucleotide-binding protein subunit beta-5 [K04539]
- GNG3 (136305997): guanine nucleotide-binding protein G(I)/G(S)/G(O) subunit gamma-3 [K04540]
- GNG4 (136287700): guanine nucleotide-binding protein G(I)/G(S)/G(O) subunit gamma-4 [K04541]
- GNG5 (136294635): guanine nucleotide-binding protein G(I)/G(S)/G(O) subunit gamma-5 [K04542]
- GNG7 (136302142): guanine nucleotide-binding protein G(I)/G(S)/G(O) subunit gamma-7 [K04543]
- GNG10 (136288379): guanine nucleotide-binding protein G(I)/G(S)/G(O) subunit gamma-10 [K04545]
- 136297529: guanine nucleotide-binding protein G(I)/G(S)/G(O) subunit gamma-11 [K04546]
- GNGT2 (136301978): guanine nucleotide-binding protein G(I)/G(S)/G(O) subunit gamma-T2 [K04549]
- GNAI1 (136289231): guanine nucleotide-binding protein G(i) subunit alpha [K04630]
- GNAI2 (136296232): guanine nucleotide-binding protein G(i) subunit alpha [K04630]
- GNAI3 (136300996): guanine nucleotide-binding protein G(i) subunit alpha [K04630]
- 136288515: guanine nucleotide-binding protein G(q) subunit alpha [K04634]
- GNA13 (136299004): guanine nucleotide-binding protein subunit alpha-13 [K04639]
- TGFBR1 (136293292): TGF-beta receptor type-1 [K04674; EC 2.7.11.30]
- RPS6KB2 (136292087): ribosomal protein S6 kinase beta [K04688; EC 2.7.11.1]
- RPS6KB1 (136300080): ribosomal protein S6 kinase beta [K04688; EC 2.7.11.1]
- SPHK1 (136299103): sphingosine kinase [K04718; EC 2.7.1.91]
- ITPR1 (136296609): inositol 1,4,5-triphosphate receptor type 1 [K04958]
- ITPR2 (136289705): inositol 1,4,5-triphosphate receptor type 2 [K04959]
- 136305431: ryanodine receptor 1 [K04961]
- RYR2 (136286827): ryanodine receptor 2 [K04962]
- RYR3 (136292504): ryanodine receptor 3 [K04963]
- APLN (136300209): apelin [K05225]
- 136296020: cadherin 1, type 1, E-cadherin [K05689]
- SLC9A1 (136301540): solute carrier family 9 (sodium/hydrogen exchanger), member 1 [K05742]
- SLC8A1 (136286277): solute carrier family 8 (sodium/calcium exchanger) [K05849]
- SLC8A3 (136292461): solute carrier family 8 (sodium/calcium exchanger) [K05849]
- SLC8A2 (136305009): solute carrier family 8 (sodium/calcium exchanger) [K05849]
- PLCB4 (136286359): phosphatidylinositol phospholipase C, beta [K05858; EC 3.1.4.11]
- PLCB1 (136286360): phosphatidylinositol phospholipase C, beta [K05858; EC 3.1.4.11]
- PLCB2 (136291956): phosphatidylinositol phospholipase C, beta [K05858; EC 3.1.4.11]
- CAMK4 (136288530): calcium/calmodulin-dependent protein kinase IV [K05869; EC 2.7.11.17]
- JAG1 (136286347): jagged-1 [K06052]
- SPP1 (136291415): secreted phosphoprotein 1 [K06250]
- CCN2 (136286976): connective tissue growth factor (insulin-like growth factor-binding protein 8) [K06827]
- PRKAA1 (136288206): 5'-AMP-activated protein kinase, catalytic alpha subunit [K07198; EC 2.7.11.31]
- PRKAA2 (136294793): 5'-AMP-activated protein kinase, catalytic alpha subunit [K07198; EC 2.7.11.31]
- PRKAB2 (136294371): 5'-AMP-activated protein kinase, regulatory beta subunit [K07199]
- PRKAB1 (136298752): 5'-AMP-activated protein kinase, regulatory beta subunit [K07199]
- PRKAG2 (136299492): 5'-AMP-activated protein kinase, regulatory gamma subunit [K07200]
- PRKAG1 (136303821): 5'-AMP-activated protein kinase, regulatory gamma subunit [K07200]
- PPARGC1A (136291003): alpha peroxisome proliferator-activated receptor gamma coactivator 1-alpha [K07202]
- MTOR (136300490): serine/threonine-protein kinase mTOR [K07203; EC 2.7.11.1]
- KRAS (136289709): GTPase KRas [K07827]
- NRAS (136301148): GTPase NRas [K07828]
- RRAS2 (136292196): Ras-related protein R-Ras2 [K07830]
- MRAS (136293439): Ras-related protein M-Ras [K07831]
- ADCY1 (136293550): adenylate cyclase 1 [K08041; EC 4.6.1.1]
- ADCY2 (136291165): adenylate cyclase 2 [K08042; EC 4.6.1.1]
- ADCY5 (136293467): adenylate cyclase 5 [K08045; EC 4.6.1.1]
- ADCY6 (136303772): adenylate cyclase 6 [K08046; EC 4.6.1.1]
- ADCY7 (136295668): adenylate cyclase 7 [K08047; EC 4.6.1.1]
- ADCY8 (136285119): adenylate cyclase 8 [K08048; EC 4.6.1.1]
- ADCY9 (136298027): adenylate cyclase 9 [K08049; EC 4.6.1.1]
- PIK3R4 (136295172): phosphoinositide-3-kinase, regulatory subunit 4 [K08333; EC 2.7.11.1]
- BECN1 (136302046): beclin [K08334]
- MEF2A (136296854): MADS-box transcription enhancer factor 2A [K09260]
- MYL2 (136298678): myosin regulatory light chain 2 [K10351]
- MAP1LC3B (136295976): microtubule-associated protein 1 light chain [K10435]
- MAP1LC3A (136298351): microtubule-associated protein 1 light chain [K10435]
- HDAC4 (136293074): histone deacetylase 4/5 [K11406; EC 3.5.1.98]
- HDAC5 (136301700): histone deacetylase 4/5 [K11406; EC 3.5.1.98]
- TFAM (136294164): transcription factor A, mitochondrial [K11830]
- NRF1 (136289124): nuclear respiratory factor 1 [K11831]
- MYL3 (136300053): myosin light chain 3 [K12749]
- 136301729: myosin light chain 4 [K12750]
- NOS1 (136298568): nitric-oxide synthase, brain [K13240; EC 1.14.13.39]
- NOS2 (136300077): nitric-oxide synthase, inducible [K13241; EC 1.14.13.39]
- KLF2 (136302222): krueppel-like factor 2 [K17845]
- PRKCE (136286665): novel protein kinase C epsilon type [K18050; EC 2.7.11.13]
- PIK3CG (136289262): phosphatidylinositol-4,5-bisphosphate 3-kinase catalytic subunit gamma [K21289; EC 2.7.1.153]
- PIK3R5 (136299176): phosphoinositide-3-kinase regulatory subunit 5/6 [K21290]
- PIK3R6 (136299223): phosphoinositide-3-kinase regulatory subunit 5/6 [K21290]
- SMAD3 (136296959): mothers against decapentaplegic homolog 3 [K23605]
- APELA (136290631): apelin receptor early endogenous ligand [K25355]

This pathway is Apelin signaling pathway - Chamaea fasciata (wrentit).
KEGG pathway cfai04371
Class: Environmental Information Processing > Signal transduction
